DAG1
Organism: Gallus gallus

Receptors in cell-cell communication lists:
1. CELSR3: listed by ConnectomeDB2025; inferred from the human pair; PMID 30758284
2. NRXN1 (Neurexin-1 (Fragment)): listed by ConnectomeDB2025; inferred from the human pair; PMID 25157101, 11470830
3. NRXN3 (Neurexin-3-beta): listed by ConnectomeDB2025; inferred from the human pair; PMID 36997523